Pentose and glucuronate interconversion in Roseinatronobacter ekhonensis

Class: Carbohydrate metabolism. Proteins placed by automatic annotation (unreviewed entries).

Member: mannonate dehydratase (EC 4.2.1.8). Genes: uxuA_2 (ROE7235_03950, A0A3B0MSZ3), uxuA_1 (ROE7235_02847, A0A3B0MTV2)
  D-mannonate = 2-dehydro-3-deoxy-D-gluconate + H2O [RHEA:20097]
Member: glucuronate isomerase (EC 5.3.1.12). Genes: uxaC (ROE7235_03024, A0A3B0MBE8)
  aldehydo-D-galacturonate = keto-D-tagaturonate [RHEA:27702]
  D-glucuronate = D-fructuronate [RHEA:13049]
